Lipid A biosynthesis in Labilithrix luteola DSM 27648

Genome GCF_001263205.1 (Myxococcota); 6 of 9 orthologous groups present.

- LpxA, Acyl-[acyl carrier protein]--UDP-N-acetylglucosamine O-acyltransferase (COG1043; EC 2.3.1.129): AKJ09_RS49600 (WP_146654871.1, 255 aa)
- LpxC, UDP-3-O-acyl-N-acetylglucosamine deacetylase (COG0774; EC 3.5.1.108): AKJ09_RS00640 (WP_146645073.1, 264 aa)
- LpxD, UDP-3-O-[3-hydroxymyristoyl] glucosamine N-acyltransferase (COG1044; EC 2.3.1.191): AKJ09_RS49610 (WP_146654873.1, 347 aa)
- LpxB, Lipid A disaccharide synthetase (COG0763; EC 2.4.1.182): AKJ09_RS37675 (WP_146652681.1, 418 aa)
- LpxK, Tetraacyldisaccharide-1-P 4'-kinase (Lipid A 4'-kinase) (COG1663; EC 2.7.1.130): AKJ09_RS23835 (WP_169927802.1, 353 aa)
- LpxP, Palmitoleoyl-ACP: Kdo2-lipid-IV acyltransferase (COG1560; EC 2.3.1.242): AKJ09_RS39830 (WP_146653058.1, 310 aa), AKJ09_RS40430 (WP_275936754.1, 313 aa), AKJ09_RS41380 (WP_146653349.1, 304 aa)
Not found in this genome: KdsA (COG2877), KdsB (COG1212), KdtA (COG1519)
